A KEGG organism pathway
Organism: Chromobacterium rhizoryzae (Prokaryotes > Bacteria > Betaproteobacteria > Chromobacterium)
The steps and any description are KEGG's general ones. This genome's genes are matched to them by orthology.

[Reactions]
  Homogentisate => 4-Maleylacetoacetate. Homogentisate + Oxygen <=> 4-Maleylacetoacetate (R02519, EC 1.13.11.5). Catalysed by homogentisate 1,2-dioxygenase: D1345_17860.
  4-Maleylacetoacetate <=> 4-Fumarylacetoacetate (R03181, EC 5.2.1.2). Catalysed by maleylacetoacetate isomerase: maiA (D1345_17850).
  4-Fumarylacetoacetate => Fumarate + Acetoacetate. Acetoacetate + Fumarate <=> 4-Fumarylacetoacetate + H2O (R01364, EC 3.7.1.2). Catalysed by fumarylacetoacetate (FAA) hydrolase: D1345_17855.
  Acrylamide => Acrylic acid. Acrylic acid + Ammonia <=> Acrylamide + H2O (R05551, EC 3.5.1.4). Catalysed by amidase: D1345_12190.
  Phenylacetaldehyde => Phenylacetic acid. Phenylacetaldehyde + NAD+ + H2O <=> Phenylacetic acid + NADH + H+ (R02536, EC 1.2.1.39). Catalysed by phenylacetaldehyde dehydrogenase: D1345_13705.
  2-Phenylacetamide => Phenylacetic acid. 2-Phenylacetamide + H2O <=> Phenylacetic acid + Ammonia (R02540, EC 3.5.1.4). Catalysed by amidase: D1345_12190.

Name of this pathway: Styrene degradation - Chromobacterium rhizoryzae
KEGG pathway crz00643
Class: Metabolism > Xenobiotics biodegradation and metabolism
